Hypericibacter-adhaerens (paromita98/RECONSTRUCTION-OF-GENOME-SCALE-METABOLIC-MODEL): PWY3O-1743
Organism: Hypericibacter adhaerens
3 reactions and 2 genes.

reaction | equation | compartment | EC | gene rule | PMID
rxn00975_c0: ATP:D-mannose 6-phosphotransferase | ATP + D-Mannose => H+ + ADP + D-mannose-6-phosphate | cytosol | 2.7.1.7 | NZ_CP042582_1_3457847_3458761 | -
rxn00559_c0: D-mannose-6-phosphate aldose-ketose-isomerase | D-mannose-6-phosphate <=> D-fructose-6-phosphate | cytosol | 5.3.1.8 | NZ_CP042582_1_4174878_4176278 | -
rxn15270_c0: D-mannose-6-phosphate aldose-ketose-isomerase | D-mannose-6-phosphate <=> 6-O-phosphonato-beta-D-fructofuranose | cytosol | 5.3.1.8 | NZ_CP042582_1_4174878_4176278 | -

Genes: NZ_CP042582_1_4174878_4176278, NZ_CP042582_1_3457847_3458761